Organism: Brachybacterium avium. Proteins placed by automatic annotation (unreviewed entries).

Sub-pathway: glycine from L-threonine
Step 2 of 2: glycine C-acetyltransferase (EC 2.3.1.29). Genes: kbl (CFK39_09485, A0A220UDM7)
  glycine + acetyl-CoA = (2S)-2-amino-3-oxobutanoate + CoA [RHEA:20736]

Pathway: L-threonine degradation via oxydo-reductase pathway (amino-acid degradation) in Brachybacterium avium.
